A KEGG organism pathway
Organism: Vreelandella venusta MA-ZP17-13 (Prokaryotes > Bacteria > other Gammaproteobacteria > Vreelandella)
Projected from a reference pathway through KEGG orthologs, so not all of it need apply to this organism.

[Genes]
  fliE (EI420_00510): flagellar hook-basal body complex protein FliE [K02408]
  fliF (EI420_00505): flagellar basal body M-ring protein FliF [K02409]
  fliG (EI420_00500): flagellar motor switch protein FliG [K02410]
  EI420_00495: flagellar assembly protein FliH [K02411]
  fliI (EI420_00490): flagellar protein export ATPase FliI [K02412; EC 7.4.2.8]
  fliJ (EI420_00485): flagellar export protein FliJ [K02413]
  EI420_00480: flagellar hook-length control protein FliK [K02414]
  fliL (EI420_00475): flagellar basal body-associated protein FliL [K02415]
  fliM (EI420_00470): flagellar motor switch protein FliM [K02416]
  fliN (EI420_00465): flagellar motor switch protein FliN [K02417]
  fliO (EI420_00460): flagellar biosynthetic protein FliO [K02418]
  fliP (EI420_00455): flagellar biosynthetic protein FliP [K02419]
  fliQ (EI420_00450): flagellar biosynthetic protein FliQ [K02420]
  fliR (EI420_00445): flagellar biosynthetic protein FliR [K02421]
  EI420_00630: flagellar FlhE [K03516]
  flhA (EI420_00615): flagellar biosynthesis protein FlhA [K02400]
  flhB (EI420_00610): flagellar type III secretion system protein FlhB [K02401]
  flgA (EI420_00385): flagellar basal body P-ring formation protein FlgA [K02386]
  flgB (EI420_00390): flagellar basal body rod protein FlgB [K02387]
  flgC (EI420_00395): flagellar basal body rod protein FlgC [K02388]
  EI420_00400: flagellar hook assembly protein FlgD [K02389]
  EI420_00405: flagellar hook protein FlgE [K02390]
  EI420_00410: flagellar basal body rod protein FlgF [K02391]
  flgG (EI420_00415): flagellar basal-body rod protein FlgG [K02392]
  EI420_00420: flagellar basal body L-ring protein FlgH [K02393]
  EI420_00425: flagellar basal body P-ring protein FlgI [K02394]
  flgJ (EI420_00430): flagellar assembly peptidoglycan hydrolase FlgJ [K02395]
  flgK (EI420_00435): flagellar hook-associated protein FlgK [K02396]
  flgL (EI420_00440): flagellar hook-associated protein 3 [K02397]
  EI420_17235: FliC/FljB family flagellin [K02406]
  EI420_19310: flagellin FliC [K02406]
  EI420_17240: flagellar hook protein [K02407]
  EI420_17245: flagellar hook protein [K02407]
  fliS (EI420_00525): flagella export chaperone FliS [K02422]
  EI420_00530: flagellar protein FliT [K02423]
  motA (EI420_00555): flagellar motor stator protein MotA [K02556]
  EI420_00640: chemotaxis protein MotA [K02556]
  motB (EI420_00560): motility protein MotB [K02557]
  EI420_00645: flagellar motor protein MotB [K02557]
  EI420_13840: flagellar motor protein MotB [K02557]
  flgM (EI420_00380): flagellar biosynthesis anti-sigma factor FlgM [K02398]
  EI420_00375: flagellar protein FlgN [K02399]
  rpoD (EI420_15525): RNA polymerase sigma factor RpoD [K03086]
  EI420_00545: flagellar transcriptional regulator FlhD [K02403]
  flhC (EI420_00550): flagellar transcriptional regulator FlhC [K02402]
  EI420_12155: RNA polymerase factor sigma-54 [K03092]
  EI420_00635: RNA polymerase sigma factor FliA [K02405]

This pathway is Flagellar assembly - Vreelandella venusta MA-ZP17-13.
KEGG pathway hvn02040
Class: Cellular Processes > Cell motility

[Related pathways]
  Bacterial chemotaxis; Bacterial secretion system
